Organism: Pararhodospirillum photometricum DSM 122. Proteins placed by automatic annotation (unreviewed entries).

Member: apolipoprotein N-acyltransferase (EC 2.3.1.269). Genes: lnt (RSPPHO_00185, H6SMC8)
  N-terminal S-1,2-diacyl-sn-glyceryl-L-cysteinyl-[lipoprotein] + a glycerophospholipid = N-acyl-S-1,2-diacyl-sn-glyceryl-L-cysteinyl-[lipoprotein] + a 2-acyl-sn-glycero-3-phospholipid + H(+) [RHEA:48228]

Pathway: lipoprotein biosynthesis (N-acyl transfer) (protein modification) in Pararhodospirillum photometricum DSM 122.
